Limonene and pinene degradation in Erwinia sp. (strain Ejp617)
Subsystem of Path2Models BMID000000142661, a genome-scale metabolic model of Erwinia sp. (strain Ejp617). It holds 3 reactions and 3 genes.
The model assigns no subsystems; reactions are grouped by the KEGG pathway of their KEGG reaction, so a group may be only a fragment of its pathway. Arrows are two-way because the pipeline did not curate directions.

1. Aldehyde:NAD+ oxidoreductase, EC 1.2.1.3
   H2O + perillyl aldehyde + NAD(+) <=> 2 H(+) + NADH(2-) + perillate  (intracellular)
   Genes: EJP617_31840

2. trans-2-Methyl-5-isopropylhexa-2,5-dienoyl-CoA hydro-lyase, EC 4.2.1.17
   3-Hydroxy-2,6-dimethyl-5-methylene-heptanoyl-CoA <=> trans-2-Methyl-5-isopropylhexa-2,5-dienoyl-CoA + H2O  (intracellular)
   Genes: EJP617_14310 or EJP617_34880

3. cis-2-Methyl-5-isopropylhexa-2,5-dienoyl-CoA hydro-lyase, EC 4.2.1.17
   3-Hydroxy-2,6-dimethyl-5-methylene-heptanoyl-CoA <=> cis-2-Methyl-5-isopropylhexa-2,5-dienoyl-CoA + H2O  (intracellular)
   Genes: EJP617_14310 or EJP617_34880